Ahctf1
Organism: Rattus norvegicus (translated from human by orthology)
Evidence: text mining, prediction, high-throughput screens or automatic expansion of pathway diagrams; not curated as such by hand
Identifier: A0A0G2K160

Text-mined or predicted regulation:
1. E2f4 regulates transcription of Ahctf1 [ENCODE-proximal, HTRIdb, ReMap, DoRothEA confidence D; PMID 17531812]
2. Transcription factors without a cited paper, each regulates transcription of Ahctf1: A0A8I5ZMQ8, Esr1, Ets1, Gata3, Hnf4a, Tal1 [PAZAR, DoRothEA confidence D]; A0A8I5ZPH2, Pax8 [ReMap, DoRothEA confidence D]; A0A8I6AE94 [ARACNe-GTEx, ReMap, DoRothEA confidence C]